# DNA replication - Aythya fuligula (tufted duck)
KEGG pathway aful03030
Organism: Aythya fuligula (tufted duck) (Eukaryotes > Animals > Birds > Anseriformes)
Genes are placed on KEGG's reference pathway by orthology. The organism may not use every step.
Class: Genetic Information Processing > Replication and repair

Genes:
  SSBP1 (116494348): single-stranded DNA-binding protein, mitochondrial [K03111]
  RNASEH1 (116487956): ribonuclease H1 isoform X1 [K03469; EC 3.1.26.4]
  RPA1 (116497246): replication protein A 70 kDa DNA-binding subunit isoform X1 [K07466]
  PCNA (116499467): proliferating cell nuclear antigen [K04802]
  DNA2 (116491257): DNA replication ATP-dependent helicase/nuclease DNA2 [K10742; EC 5.6.2.3, 3.1.-.-]
  FEN1 (116490157): flap endonuclease 1 [K04799; EC 3.1.-.-]
  LIG1 (116500170): DNA ligase 1 [K10747; EC 6.5.1.1, 6.5.1.6, 6.5.1.7]
  POLA1 (116491555): DNA polymerase alpha catalytic subunit isoform X1 [K02320; EC 2.7.7.7]
  PRIM1 (116499956): DNA primase small subunit [K02684; EC 2.7.7.102]
  PRIM2 (116488311): DNA primase large subunit [K02685]
  POLD3 (116502065): DNA polymerase delta subunit 3 [K03504]
  POLE (116496163): DNA polymerase epsilon catalytic subunit A [K02324; EC 2.7.7.7]
  POLE2 (116490245): DNA polymerase epsilon subunit 2 [K02325; EC 2.7.7.7]
  POLE3 (116496952): DNA polymerase epsilon subunit 3 [K02326; EC 2.7.7.7]
  POLE4 (116499265): DNA polymerase epsilon subunit 4 [K03506; EC 2.7.7.7]
  MCM2 (116493265): DNA replication licensing factor MCM2 [K02540; EC 5.6.2.3]
  MCM3 (116488352): DNA replication licensing factor MCM3 [K02541; EC 5.6.2.3]
  MCM4 (116486480): DNA replication licensing factor MCM4 [K02212; EC 5.6.2.3]
  MCM5 (116495453): DNA replication licensing factor MCM5 [K02209; EC 5.6.2.3]
  MCM6 (116490926): DNA replication licensing factor MCM6 [K02542; EC 5.6.2.3]
  RPA2 (116498139): replication protein A 32 kDa subunit [K10739]
  RPA3 (116486009): replication protein A 14 kDa subunit [K10740]
  RFC1 (116489182): replication factor C subunit 1 isoform X1 [K10754]
  RFC2 (116497439): replication factor C subunit 2 [K10755]
  RFC4 (116492765): replication factor C subunit 4 [K10755]
  RFC3 (116501913): replication factor C subunit 3 [K10756]
  116495991: replication factor C subunit 5 [K10756]
  RFC5 (116496095): replication factor C subunit 5 [K10756]
  RNASEH2B (116490730): ribonuclease H2 subunit B isoform X1 [K10744]
